Organism: Zea mays

Ligands in cell-cell communication lists:
1. B6U4D1: listed by PlantPhoneDB; from orthologs

Receptor: B6SWI4